Pathway: Nitrogen metabolism - Streptomyces cinereoruber
KEGG pathway scin00910
Organism: Streptomyces cinereoruber (Prokaryotes > Bacteria > Actinomycetota > Streptomyces)
Projected from a reference pathway through KEGG orthologs, so not all of it need apply to this organism.
Class: Metabolism > Energy metabolism

The biological process of the nitrogen cycle is a complex interplay among many microorganisms catalyzing different reactions, where nitrogen is found in various oxidation states ranging from +5 in nitrate to -3 in ammonia. The core nitrogen cycle involves four reduction pathways and two oxidation pathways. Nitrogen fixation is the process of reducing atmospheric molecular nitrogen to ammonia, a biologically useful reduced form incorporated into amino acids and other vital compounds. The ability of fixing atmospheric nitrogen by the nitrogenase enzyme complex is present in restricted prokaryotes (diazotrophs). The other reduction pathways are assimilatory nitrate reduction and dissimilatory nitrate reduction both for conversion to ammonia, and denitrification. Denitrification is a respiration in which nitrate or nitrite is reduced as a terminal electron acceptor under low oxygen or anoxic conditions, producing gaseous nitrogen compounds (N2, NO and N2O) to the atmosphere. The two oxidation pathways are nitrification and anaerobic ammonium oxidation (anammox). Nitrification is the oxidation of ammonia (NH3) with oxygen into nitrite followed by the oxidation of nitrite into nitrate. The first step is performed by ammonia-oxidizing microorganisms (e.g., Nitrosomonas and Nitrosococcus) and the second step by nitrite-oxidizing microorganisms (e.g., Nitrobacter). Anammox is a biochemical process of oxidizing ammonium (NH4+) into dinitrogen gas (N2) using nitrite as an electron acceptor. It occurs in the anammoxosome, a membrane bound compartment inside the cytoplasm, of anammox bacteria (e.g., Planctomycetes).

[Assimilatory nitrate reduction, nitrate => ammonia (module M00531, partly present)]
1. Nitrate <=> Nitrite. Nitrite + Acceptor + H2O <=> Nitrate + Reduced acceptor (R00798, EC 1.7.99.-). Catalysed by assimilatory nitrate reductase electron transfer subunit: CP977_11165; assimilatory nitrate reductase catalytic subunit: CP977_11120, CP977_14430.
2. Nitrite => Ammonia. Ammonia + 3 NAD+ + 2 H2O <=> Nitrite + 3 NADH + 3 H+ (R00787, EC 1.7.1.15). Catalysed by nitrite reductase (NADH) large subunit: CP977_11170; nitrite reductase (NADH) small subunit: CP977_11175.

[Further reactions]
Ammonia => L-Glutamine. ATP + L-Glutamate + Ammonia <=> ADP + Orthophosphate + L-Glutamine (R00253, EC 6.3.1.2). Catalysed by glutamine synthetase: CP977_30425, CP977_07015, glnA (CP977_09920), CP977_09965, CP977_10125.
L-Glutamate <=> Ammonia. L-Glutamate + NAD+ + H2O <=> 2-Oxoglutarate + Ammonia + NADH + H+ (R00243, EC 1.4.1.2). Catalysed by glutamate dehydrogenase: CP977_13295.
L-Glutamate <=> Ammonia. L-Glutamate + NADP+ + H2O <=> 2-Oxoglutarate + Ammonia + NADPH + H+ (R00248, EC 1.4.1.13, 1.4.1.4). Catalysed by glutamate dehydrogenase (NADP+): CP977_20580; glutamate synthase (NADPH) large chain: CP977_09045; glutamate synthase (NADPH) small chain: CP977_09040.
L-Glutamine => L-Glutamate. 2 L-Glutamate + NADP+ <=> L-Glutamine + 2-Oxoglutarate + NADPH + H+ (R00114, EC 1.4.1.13). Catalysed by glutamate synthase (NADPH) large chain: CP977_09045; glutamate synthase (NADPH) small chain: CP977_09040.
CO2 => HCO3-. HCO3- + H+ <=> CO2 + H2O (R10092, EC 4.2.1.1). Catalysed by carbonic anhydrase: CP977_01815, CP977_09385, CP977_16130.
2-Nitropropane => Nitrite. Ethylnitronate + Oxygen + Reduced FMN <=> Acetaldehyde + Nitrite + FMN + H2O (R00025, EC 1.13.12.16). Catalysed by nitronate monooxygenase: CP977_11405.

[Other genes on the map]
CP977_10935: NarK/NasA family nitrate transporter [K02575]
CP977_13200: NarK/NasA family nitrate transporter [K02575]

[Compounds on the reference map, across all species]
Oxygen; CO2; Ammonia; L-Glutamate; Formate; L-Glutamine; Nitrite; Carbamoyl phosphate; Hydroxylamine; Nitrate; HCO3-; Formamide; Nitric oxide; Nitrogen; Nitrile; Nitrous oxide; Cyanate; Carbamate; Hydrazine; Nitroalkane

[Related pathways]
Arginine biosynthesis; Alanine, aspartate and glutamate metabolism; Cyanoamino acid metabolism; Glyoxylate and dicarboxylate metabolism; Methane metabolism; Other carbon fixation pathways
